Organism: Oryza meridionalis
Source: PlantRegMap
Method: promoter scan with the factor's binding motif, no further support

Genes with the motif in their promoter (1914):
clpP EIF6 MED11 MLO NCRNA_1061 NCRNA_1065 NCRNA_11 NCRNA_1102 NCRNA_1115 NCRNA_1151 NCRNA_1165 NCRNA_1170 NCRNA_1235 NCRNA_1277 NCRNA_128 NCRNA_1371 NCRNA_1404 NCRNA_1408 NCRNA_1416 NCRNA_1420 NCRNA_1426 NCRNA_146 NCRNA_155 NCRNA_165 NCRNA_1673
NCRNA_1696 NCRNA_1717 NCRNA_1734 NCRNA_1882 NCRNA_189 NCRNA_1899 NCRNA_1903 NCRNA_191 NCRNA_1949 NCRNA_198 NCRNA_1995 NCRNA_201 NCRNA_2041 NCRNA_2086 NCRNA_236 NCRNA_263 NCRNA_273 NCRNA_276 NCRNA_277 NCRNA_280 NCRNA_285 NCRNA_287 NCRNA_292 NCRNA_319 NCRNA_329
NCRNA_365 NCRNA_366 NCRNA_382 NCRNA_392 NCRNA_395 NCRNA_397 NCRNA_399 NCRNA_418 NCRNA_420 NCRNA_424 NCRNA_429 NCRNA_433 NCRNA_434 NCRNA_445 NCRNA_483 NCRNA_515 NCRNA_519 NCRNA_520 NCRNA_537 NCRNA_539 NCRNA_542 NCRNA_543 NCRNA_547 NCRNA_55 NCRNA_577
NCRNA_664 NCRNA_6696 NCRNA_6702 NCRNA_6706 NCRNA_6707 NCRNA_6708 NCRNA_6718 NCRNA_6738 NCRNA_6758 NCRNA_6762 NCRNA_6764 NCRNA_6783 NCRNA_6822 NCRNA_6830 NCRNA_6834 NCRNA_6976 NCRNA_6979 NCRNA_7035 NCRNA_7046 NCRNA_7088 NCRNA_7111 NCRNA_7119 NCRNA_714 NCRNA_7153 NCRNA_7184
NCRNA_7185 NCRNA_7233 NCRNA_7234 NCRNA_73 NCRNA_777 NCRNA_845 NCRNA_85 NCRNA_850 NCRNA_854 NCRNA_882 NCRNA_885 NCRNA_894 NCRNA_910 NCRNA_911 NCRNA_92 NCRNA_947 NCRNA_958 NCRNA_991 OMERI01G00010 OMERI01G00070 OMERI01G00230 OMERI01G00250 OMERI01G00590 OMERI01G01440 OMERI01G01590
OMERI01G01840 OMERI01G02420 OMERI01G02870 OMERI01G02950 OMERI01G03160 OMERI01G03480 OMERI01G03610 OMERI01G03810 OMERI01G03910 OMERI01G04130 OMERI01G04360 OMERI01G04770 OMERI01G04850 OMERI01G04960 OMERI01G05360 OMERI01G05410 OMERI01G05530 OMERI01G05570 OMERI01G05780 OMERI01G05940 OMERI01G05990 OMERI01G06160 OMERI01G06260 OMERI01G06400 OMERI01G06870
OMERI01G06990 OMERI01G07080 OMERI01G07250 OMERI01G07430 OMERI01G07600 OMERI01G07710 OMERI01G07720 OMERI01G08150 OMERI01G08160 OMERI01G08410 OMERI01G08510 OMERI01G08580 OMERI01G08640 OMERI01G08810 OMERI01G08840 OMERI01G08880 OMERI01G09140 OMERI01G09180 OMERI01G09190 OMERI01G09780 OMERI01G09940 OMERI01G10310 OMERI01G10870 OMERI01G10880 OMERI01G10970
OMERI01G11280 OMERI01G11690 OMERI01G11740 OMERI01G11930 OMERI01G12000 OMERI01G12030 OMERI01G12070 OMERI01G12820 OMERI01G12960 OMERI01G13080 OMERI01G13280 OMERI01G13320 OMERI01G13470 OMERI01G13480 OMERI01G14180 OMERI01G14680 OMERI01G14690 OMERI01G14800 OMERI01G15370 OMERI01G15520 OMERI01G15590 OMERI01G15820 OMERI01G16090 OMERI01G16240 OMERI01G16460
OMERI01G17120 OMERI01G17840 OMERI01G17870 OMERI01G18270 OMERI01G18650 OMERI01G18900 OMERI01G19140 OMERI01G19440 OMERI01G19450 OMERI01G19760 OMERI01G19940 OMERI01G20130 OMERI01G20690 OMERI01G20740 OMERI01G20900 OMERI01G21500 OMERI01G21840 OMERI01G22300 OMERI01G22640 OMERI01G23020 OMERI01G23180 OMERI01G23350 OMERI01G23490 OMERI01G23520 OMERI01G23740
OMERI01G23770 OMERI01G24230 OMERI01G24410 OMERI01G24540 OMERI01G24570 OMERI01G24650 OMERI01G24950 OMERI01G25070 OMERI01G25140 OMERI01G25170 OMERI01G25190 OMERI01G25200 OMERI01G25870 OMERI01G26090 OMERI01G26160 OMERI01G26830 OMERI01G27230 OMERI01G27390 OMERI01G27730 OMERI01G27880 OMERI01G27940 OMERI01G27950 OMERI01G28490 OMERI01G28790 OMERI01G28980
OMERI01G29010 OMERI01G29040 OMERI01G29160 OMERI01G29520 OMERI01G29600 OMERI01G29790 OMERI01G29800 OMERI01G29830 OMERI01G29880 OMERI01G30120 OMERI01G30190 OMERI01G30210 OMERI01G30680 OMERI01G31360 OMERI01G31520 OMERI01G31580 OMERI01G31630 OMERI01G31800 OMERI01G31920 OMERI01G32130 OMERI01G32240 OMERI01G32470 OMERI01G32560 OMERI01G32730 OMERI01G32780
OMERI01G33290 OMERI01G34050 OMERI01G34080 OMERI01G34380 OMERI01G34520 OMERI01G34800 OMERI01G34830 OMERI01G34980 OMERI01G35220 OMERI01G35520 OMERI01G35900 OMERI01G35930 OMERI01G36010 OMERI01G36580 OMERI01G36770 OMERI01G36910 OMERI01G37010 OMERI01G37040 OMERI01G37140 OMERI01G37160 OMERI01G37260 OMERI01G37550 OMERI01G38040 OMERI01G38260 OMERI01G38270
OMERI01G38970 OMERI01G39020 OMERI01G39230 OMERI01G39260 OMERI01G39330 OMERI01G39350 OMERI01G39410 OMERI01G39470 OMERI01G39820 OMERI01G39930 OMERI01G40130 OMERI01G40270 OMERI01G41000 OMERI01G41060 OMERI01G41080 OMERI01G41570 OMERI01G42260 OMERI01G42340 OMERI02G00250 OMERI02G00610 OMERI02G00700 OMERI02G00800 OMERI02G00860 OMERI02G01250 OMERI02G01330
OMERI02G01580 OMERI02G01890 OMERI02G02080 OMERI02G02250 OMERI02G02350 OMERI02G02370 OMERI02G02390 OMERI02G02710 OMERI02G02770 OMERI02G02850 OMERI02G02980 OMERI02G03090 OMERI02G03130 OMERI02G03470 OMERI02G03790 OMERI02G04130 OMERI02G04150 OMERI02G04250 OMERI02G04390 OMERI02G04880 OMERI02G04960 OMERI02G05470 OMERI02G05610 OMERI02G05780 OMERI02G06290
OMERI02G06400 OMERI02G06500 OMERI02G06730 OMERI02G06850 OMERI02G06880 OMERI02G07110 OMERI02G07280 OMERI02G07310 OMERI02G07320 OMERI02G07350 OMERI02G07440 OMERI02G07540 OMERI02G07560 OMERI02G07570 OMERI02G07720 OMERI02G07750 OMERI02G07780 OMERI02G07880 OMERI02G07920 OMERI02G08080 OMERI02G08120 OMERI02G08130 OMERI02G08540 OMERI02G08610 OMERI02G08620
OMERI02G08680 OMERI02G08830 OMERI02G09120 OMERI02G09470 OMERI02G09610 OMERI02G09650 OMERI02G09670 OMERI02G09720 OMERI02G09800 OMERI02G09860 OMERI02G10080 OMERI02G10100 OMERI02G10470 OMERI02G10590 OMERI02G10760 OMERI02G11040 OMERI02G11050 OMERI02G11160 OMERI02G11310 OMERI02G11440 OMERI02G11500 OMERI02G11580 OMERI02G11710 OMERI02G11900 OMERI02G11930
OMERI02G11990 OMERI02G12160 OMERI02G12190 OMERI02G12290 OMERI02G12440 OMERI02G12450 OMERI02G12540 OMERI02G12590 OMERI02G12680 OMERI02G13050 OMERI02G13130 OMERI02G13160 OMERI02G13370 OMERI02G13500 OMERI02G13520 OMERI02G13920 OMERI02G14040 OMERI02G14310 OMERI02G14330 OMERI02G14470 OMERI02G14880 OMERI02G15490 OMERI02G16260 OMERI02G16540 OMERI02G16740
OMERI02G16780 OMERI02G16970 OMERI02G17180 OMERI02G17210 OMERI02G17480 OMERI02G17550 OMERI02G17610 OMERI02G17640 OMERI02G18250 OMERI02G18590 OMERI02G18610 OMERI02G18630 OMERI02G18730 OMERI02G18940 OMERI02G18970 OMERI02G19200 OMERI02G19300 OMERI02G19360 OMERI02G19620 OMERI02G19870 OMERI02G20210 OMERI02G20230 OMERI02G20240 OMERI02G20290 OMERI02G20300
OMERI02G20430 OMERI02G20510 OMERI02G20570 OMERI02G20730 OMERI02G20870 OMERI02G20940 OMERI02G21010 OMERI02G21060 OMERI02G21210 OMERI02G21230 OMERI02G21470 OMERI02G21540 OMERI02G21610 OMERI02G21740 OMERI02G21840 OMERI02G21860 OMERI02G21910 OMERI02G22180 OMERI02G22270 OMERI02G22450 OMERI02G22560 OMERI02G22800 OMERI02G22820 OMERI02G23100 OMERI02G23140
OMERI02G23430 OMERI02G23550 OMERI02G23680 OMERI02G24330 OMERI02G24930 OMERI02G25330 OMERI02G25460 OMERI02G25490 OMERI02G25510 OMERI02G25800 OMERI02G25830 OMERI02G27000 OMERI02G27100 OMERI02G27330 OMERI02G27470 OMERI02G27490 OMERI02G27780 OMERI02G27930 OMERI02G28230 OMERI02G28480 OMERI02G29510 OMERI02G29780 OMERI02G29970 OMERI02G30020 OMERI02G30120
OMERI02G30130 OMERI02G30290 OMERI02G30390 OMERI02G30440 OMERI02G30500 OMERI02G30770 OMERI02G30920 OMERI02G31160 OMERI02G31200 OMERI02G31490 OMERI02G31540 OMERI02G32230 OMERI02G32760 OMERI02G33040 OMERI02G33470 OMERI02G33490 OMERI02G33780 OMERI02G33840 OMERI02G33980 OMERI02G34480 OMERI02G34560 OMERI02G34660 OMERI02G34680 OMERI02G34760 OMERI02G34770
OMERI02G35170 OMERI02G35230 OMERI02G35270 OMERI02G35490 OMERI02G35620 OMERI02G35770 OMERI02G35990 OMERI02G36080 OMERI02G36330 OMERI03G00100 OMERI03G00400 OMERI03G00440 OMERI03G00710 OMERI03G01020 OMERI03G01230 OMERI03G01360 OMERI03G01570 OMERI03G01670 OMERI03G01870 OMERI03G01930 OMERI03G02080 OMERI03G02190 OMERI03G02460 OMERI03G03000 OMERI03G03160
OMERI03G03520 OMERI03G03900 OMERI03G04190 OMERI03G04280 OMERI03G04390 OMERI03G04550 OMERI03G04660 OMERI03G04700 OMERI03G04800 OMERI03G04810 OMERI03G04970 OMERI03G05360 OMERI03G05420 OMERI03G05640 OMERI03G05660 OMERI03G06020 OMERI03G06040 OMERI03G06050 OMERI03G06200 OMERI03G06250 OMERI03G06520 OMERI03G06650 OMERI03G06710 OMERI03G06840 OMERI03G06900
OMERI03G07020 OMERI03G07240 OMERI03G07470 OMERI03G07780 OMERI03G07810 OMERI03G07930 OMERI03G08000 OMERI03G08350 OMERI03G08450 OMERI03G08460 OMERI03G08490 OMERI03G08640 OMERI03G08670 OMERI03G08740 OMERI03G09140 OMERI03G09250 OMERI03G09300 OMERI03G09400 OMERI03G09410 OMERI03G09550 OMERI03G09600 OMERI03G09690 OMERI03G10220 OMERI03G10240 OMERI03G10930
OMERI03G11500 OMERI03G11660 OMERI03G11670 OMERI03G11810 OMERI03G11850 OMERI03G12010 OMERI03G12180 OMERI03G12600 OMERI03G12910 OMERI03G12950 OMERI03G13090 OMERI03G13180 OMERI03G13630 OMERI03G13670 OMERI03G14590 OMERI03G14600 OMERI03G14840 OMERI03G15120 OMERI03G15170 OMERI03G15220 OMERI03G15270 OMERI03G15500 OMERI03G15620 OMERI03G15640 OMERI03G15770
OMERI03G16040 OMERI03G16080 OMERI03G16120 OMERI03G16150 OMERI03G16240 OMERI03G16420 OMERI03G16550 OMERI03G16640 OMERI03G16920 OMERI03G17520 OMERI03G17570 OMERI03G17660 OMERI03G18180 OMERI03G18360 OMERI03G18540 OMERI03G18550 OMERI03G18620 OMERI03G18630 OMERI03G18830 OMERI03G19070 OMERI03G19310 OMERI03G19470 OMERI03G19630 OMERI03G19790 OMERI03G19840
OMERI03G20330 OMERI03G20470 OMERI03G20980 OMERI03G21050 OMERI03G21080 OMERI03G21130 OMERI03G21340 OMERI03G21370 OMERI03G21430 OMERI03G21580 OMERI03G21840 OMERI03G22330 OMERI03G22830 OMERI03G23460 OMERI03G23540 OMERI03G23730 OMERI03G23990 OMERI03G24020 OMERI03G24480 OMERI03G24510 OMERI03G24520 OMERI03G24940 OMERI03G25670 OMERI03G25790 OMERI03G26000
OMERI03G26970 OMERI03G26990 OMERI03G27090 OMERI03G27400 OMERI03G27520 OMERI03G28200 OMERI03G28360 OMERI03G28670 OMERI03G28840 OMERI03G28930 OMERI03G29010 OMERI03G29040 OMERI03G29380 OMERI03G29770 OMERI03G29930 OMERI03G30030 OMERI03G30280 OMERI03G30380 OMERI03G30390 OMERI03G30420 OMERI03G31540 OMERI03G31710 OMERI03G32040 OMERI03G32080 OMERI03G32230
OMERI03G32300 OMERI03G32340 OMERI03G32470 OMERI03G32480 OMERI03G32750 OMERI03G32780 OMERI03G32860 OMERI03G33000 OMERI03G33040 OMERI03G33100 OMERI03G33150 OMERI03G33450 OMERI03G33820 OMERI03G34320 OMERI03G34650 OMERI03G34870 OMERI03G35160 OMERI03G35170 OMERI03G35290 OMERI03G35410 OMERI03G35770 OMERI03G36120 OMERI03G36290 OMERI03G36300 OMERI03G36440
OMERI03G36540 OMERI03G36640 OMERI03G36710 OMERI03G36750 OMERI03G36810 OMERI03G36850 OMERI03G36980 OMERI03G37000 OMERI03G37560 OMERI03G37660 OMERI03G37670 OMERI03G38020 OMERI03G38070 OMERI03G38110 OMERI03G38120 OMERI03G38170 OMERI03G38300 OMERI03G38430 OMERI04G00070 OMERI04G00090 OMERI04G00190 OMERI04G00200 OMERI04G00420 OMERI04G00440 OMERI04G00590
OMERI04G00670 OMERI04G00950 OMERI04G01010 OMERI04G01020 OMERI04G01100 OMERI04G01170 OMERI04G01300 OMERI04G01310 OMERI04G01700 OMERI04G01750 OMERI04G02680 OMERI04G02800 OMERI04G02810 OMERI04G02960 OMERI04G03120 OMERI04G03160 OMERI04G03290 OMERI04G03730 OMERI04G03840 OMERI04G04490 OMERI04G04740 OMERI04G04810 OMERI04G04950 OMERI04G05090 OMERI04G05140
OMERI04G05280 OMERI04G05350 OMERI04G05470 OMERI04G05730 OMERI04G06150 OMERI04G06250 OMERI04G06510 OMERI04G06520 OMERI04G06830 OMERI04G07050 OMERI04G07270 OMERI04G07620 OMERI04G07650 OMERI04G07660 OMERI04G07670 OMERI04G07920 OMERI04G08020 OMERI04G08500 OMERI04G08700 OMERI04G08730 OMERI04G08960 OMERI04G09330 OMERI04G09400 OMERI04G09500 OMERI04G10180
OMERI04G10410 OMERI04G10430 OMERI04G10460 OMERI04G10870 OMERI04G10960 OMERI04G11440 OMERI04G11560 OMERI04G11570 OMERI04G11600 OMERI04G12000 OMERI04G12250 OMERI04G12760 OMERI04G12790 OMERI04G12890 OMERI04G13250 OMERI04G13800 OMERI04G13850 OMERI04G14800 OMERI04G14830 OMERI04G15020 OMERI04G15060 OMERI04G15740 OMERI04G15830 OMERI04G15920 OMERI04G15970
OMERI04G16070 OMERI04G16120 OMERI04G16340 OMERI04G16700 OMERI04G16840 OMERI04G17280 OMERI04G17720 OMERI04G17790 OMERI04G17820 OMERI04G17870 OMERI04G18300 OMERI04G18330 OMERI04G19380 OMERI04G19490 OMERI04G19530 OMERI04G19720 OMERI04G19820 OMERI04G19860 OMERI04G20000 OMERI04G20140 OMERI04G20160 OMERI04G20520 OMERI04G20550 OMERI04G20670 OMERI04G20770
OMERI04G20860 OMERI04G20980 OMERI04G21190 OMERI04G21280 OMERI04G21350 OMERI04G21830 OMERI04G22590 OMERI04G22960 OMERI04G23220 OMERI04G23480 OMERI04G23590 OMERI04G23750 OMERI04G23980 OMERI04G24150 OMERI04G24290 OMERI04G24410 OMERI04G24460 OMERI04G24720 OMERI04G25190 OMERI04G25320 OMERI04G25350 OMERI04G25530 OMERI04G25860 OMERI04G26000 OMERI04G26170
OMERI05G00150 OMERI05G00250 OMERI05G00310 OMERI05G00360 OMERI05G00420 OMERI05G00450 OMERI05G00460 OMERI05G00530 OMERI05G00590 OMERI05G00650 OMERI05G00660 OMERI05G00860 OMERI05G01030 OMERI05G01180 OMERI05G01230 OMERI05G01350 OMERI05G01400 OMERI05G01550 OMERI05G01640 OMERI05G01910 OMERI05G01990 OMERI05G02140 OMERI05G02360 OMERI05G02470 OMERI05G02480
OMERI05G02620 OMERI05G02950 OMERI05G02980 OMERI05G03110 OMERI05G03190 OMERI05G03660 OMERI05G03750 OMERI05G03800 OMERI05G03910 OMERI05G03960 OMERI05G03990 OMERI05G04040 OMERI05G04310 OMERI05G04570 OMERI05G04800 OMERI05G04940 OMERI05G04960 OMERI05G05140 OMERI05G05370 OMERI05G05450 OMERI05G05500 OMERI05G05520 OMERI05G05630 OMERI05G05980 OMERI05G06280
OMERI05G06540 OMERI05G06630 OMERI05G06650 OMERI05G06990 OMERI05G07610 OMERI05G07620 OMERI05G07700 OMERI05G07840 OMERI05G07860 OMERI05G07900 OMERI05G08090 OMERI05G08180 OMERI05G08620 OMERI05G08930 OMERI05G09110 OMERI05G09200 OMERI05G09340 OMERI05G09380 OMERI05G09420 OMERI05G09630 OMERI05G09850 OMERI05G09860 OMERI05G10060 OMERI05G11070 OMERI05G11280
OMERI05G11360 OMERI05G11520 OMERI05G11790 OMERI05G11940 OMERI05G11950 OMERI05G12070 OMERI05G12580 OMERI05G12860 OMERI05G13050 OMERI05G13090 OMERI05G13120 OMERI05G13140 OMERI05G13200 OMERI05G13400 OMERI05G13430 OMERI05G13450 OMERI05G13470 OMERI05G13540 OMERI05G13600 OMERI05G13610 OMERI05G13730 OMERI05G13790 OMERI05G14080 OMERI05G14130 OMERI05G14420
OMERI05G14450 OMERI05G14690 OMERI05G14720 OMERI05G15540 OMERI05G15590 OMERI05G15830 OMERI05G15980 OMERI05G16300 OMERI05G16810 OMERI05G16830 OMERI05G16900 OMERI05G17060 OMERI05G17170 OMERI05G17240 OMERI05G17740 OMERI05G17750 OMERI05G18500 OMERI05G18700 OMERI05G18720 OMERI05G18740 OMERI05G19010 OMERI05G19080 OMERI05G19230 OMERI05G19380 OMERI05G19710
OMERI05G19870 OMERI05G19920 OMERI05G19960 OMERI05G20110 OMERI05G20230 OMERI05G20300 OMERI05G20400 OMERI05G20490 OMERI05G20620 OMERI05G20690 OMERI05G20910 OMERI05G20980 OMERI05G21110 OMERI05G21290 OMERI05G21320 OMERI05G21410 OMERI05G21630 OMERI05G21640 OMERI05G21700 OMERI05G21760 OMERI05G21780 OMERI05G21830 OMERI05G21860 OMERI05G22240 OMERI05G22650
OMERI05G22660 OMERI05G23030 OMERI05G23560 OMERI05G23580 OMERI05G23780 OMERI05G23850 OMERI05G23970 OMERI05G24050 OMERI05G24100 OMERI06G00120 OMERI06G00200 OMERI06G00300 OMERI06G00380 OMERI06G00560 OMERI06G01150 OMERI06G01220 OMERI06G01470 OMERI06G01480 OMERI06G01660 OMERI06G01800 OMERI06G01810 OMERI06G01890 OMERI06G02100 OMERI06G02350 OMERI06G02460
OMERI06G02700 OMERI06G02710 OMERI06G02770 OMERI06G02780 OMERI06G02840 OMERI06G03060 OMERI06G03170 OMERI06G03260 OMERI06G03270 OMERI06G03580 OMERI06G03720 OMERI06G04000 OMERI06G04030 OMERI06G04260 OMERI06G04270 OMERI06G04590 OMERI06G04780 OMERI06G05230 OMERI06G06100 OMERI06G06470 OMERI06G06480 OMERI06G06520 OMERI06G06560 OMERI06G06750 OMERI06G06790
OMERI06G06870 OMERI06G07150 OMERI06G07160 OMERI06G07240 OMERI06G07340 OMERI06G07520 OMERI06G07590 OMERI06G07650 OMERI06G07680 OMERI06G07770 OMERI06G07860 OMERI06G08700 OMERI06G08940 OMERI06G09240 OMERI06G09390 OMERI06G09950 OMERI06G09960 OMERI06G10070 OMERI06G10140 OMERI06G10200 OMERI06G10380 OMERI06G10400 OMERI06G11040 OMERI06G11150 OMERI06G11490
OMERI06G11530 OMERI06G11600 OMERI06G11720 OMERI06G11780 OMERI06G11790 OMERI06G12190 OMERI06G12460 OMERI06G12550 OMERI06G12690 OMERI06G12810 OMERI06G13170 OMERI06G13190 OMERI06G13430 OMERI06G13530 OMERI06G13660 OMERI06G13860 OMERI06G14150 OMERI06G14170 OMERI06G14450 OMERI06G14500 OMERI06G14770 OMERI06G15060 OMERI06G15070 OMERI06G15570 OMERI06G15670
OMERI06G15920 OMERI06G16020 OMERI06G16290 OMERI06G16380 OMERI06G16650 OMERI06G16770 OMERI06G16820 OMERI06G17060 OMERI06G17190 OMERI06G17200 OMERI06G17550 OMERI06G17970 OMERI06G18020 OMERI06G18170 OMERI06G18280 OMERI06G18570 OMERI06G18790 OMERI06G18900 OMERI06G18990 OMERI06G19040 OMERI06G19120 OMERI06G19200 OMERI06G19990 OMERI06G20120 OMERI06G20140
OMERI06G20280 OMERI06G20380 OMERI06G20600 OMERI06G20640 OMERI06G20880 OMERI06G20940 OMERI06G21000 OMERI06G21180 OMERI06G21450 OMERI06G21570 OMERI06G21720 OMERI06G21930 OMERI06G22250 OMERI06G22690 OMERI06G22960 OMERI06G22990 OMERI06G23040 OMERI06G23140 OMERI06G23530 OMERI06G23740 OMERI06G23910 OMERI06G24540 OMERI06G24950 OMERI06G25180 OMERI06G25930
OMERI06G26160 OMERI06G26370 OMERI06G26700 OMERI06G26770 OMERI06G26780 OMERI06G27120 OMERI06G27420 OMERI06G27630 OMERI06G27910 OMERI07G00260 OMERI07G00380 OMERI07G00510 OMERI07G00560 OMERI07G00570 OMERI07G00600 OMERI07G00820 OMERI07G00830 OMERI07G00840 OMERI07G01250 OMERI07G01640 OMERI07G01710 OMERI07G01930 OMERI07G02120 OMERI07G02260 OMERI07G02300
OMERI07G02390 OMERI07G02570 OMERI07G02810 OMERI07G02860 OMERI07G02930 OMERI07G02980 OMERI07G03020 OMERI07G03210 OMERI07G03330 OMERI07G03340 OMERI07G03390 OMERI07G03560 OMERI07G03760 OMERI07G03860 OMERI07G03980 OMERI07G04020 OMERI07G04060 OMERI07G04240 OMERI07G04280 OMERI07G04290 OMERI07G04790 OMERI07G05050 OMERI07G05130 OMERI07G05140 OMERI07G05350
OMERI07G05520 OMERI07G05800 OMERI07G06030 OMERI07G06090 OMERI07G06210 OMERI07G06300 OMERI07G06700 OMERI07G06720 OMERI07G06990 OMERI07G07190 OMERI07G07200 OMERI07G07210 OMERI07G07570 OMERI07G08030 OMERI07G08130 OMERI07G08500 OMERI07G08690 OMERI07G08880 OMERI07G09130 OMERI07G09450 OMERI07G09550 OMERI07G09670 OMERI07G09900 OMERI07G10090 OMERI07G10500
OMERI07G10520 OMERI07G10920 OMERI07G11020 OMERI07G11330 OMERI07G11370 OMERI07G11670 OMERI07G11690 OMERI07G12260 OMERI07G12510 OMERI07G12660 OMERI07G12700 OMERI07G13230 OMERI07G13290 OMERI07G13470 OMERI07G14040 OMERI07G14080 OMERI07G14100 OMERI07G14510 OMERI07G14680 OMERI07G14760 OMERI07G14840 OMERI07G14970 OMERI07G15500 OMERI07G15580 OMERI07G15610
OMERI07G15630 OMERI07G15640 OMERI07G16010 OMERI07G16140 OMERI07G16450 OMERI07G16710 OMERI07G16770 OMERI07G16790 OMERI07G16840 OMERI07G16890 OMERI07G16990 OMERI07G17070 OMERI07G17820 OMERI07G17870 OMERI07G17900 OMERI07G17920 OMERI07G17960 OMERI07G18090 OMERI07G18460 OMERI07G18530 OMERI07G18660 OMERI07G19020 OMERI07G19050 OMERI07G19510 OMERI07G19550
OMERI07G19930 OMERI07G20020 OMERI07G20320 OMERI07G20350 OMERI07G20500 OMERI07G21060 OMERI07G21290 OMERI07G21320 OMERI07G21400 OMERI07G21540 OMERI07G21650 OMERI07G21700 OMERI07G21730 OMERI07G22700 OMERI07G22800 OMERI07G22810 OMERI07G22880 OMERI07G23000 OMERI07G23550 OMERI07G23680 OMERI07G23840 OMERI07G23930 OMERI08G00100 OMERI08G00230 OMERI08G00320
OMERI08G00350 OMERI08G00360 OMERI08G00430 OMERI08G00550 OMERI08G00690 OMERI08G00700 OMERI08G00840 OMERI08G00870 OMERI08G00890 OMERI08G01020 OMERI08G01100 OMERI08G01210 OMERI08G01290 OMERI08G01350 OMERI08G01580 OMERI08G01610 OMERI08G01860 OMERI08G02080 OMERI08G02260 OMERI08G02640 OMERI08G03010 OMERI08G03220 OMERI08G03470 OMERI08G03620 OMERI08G03670
OMERI08G03700 OMERI08G03780 OMERI08G04050 OMERI08G04110 OMERI08G04430 OMERI08G04450 OMERI08G04840 OMERI08G04940 OMERI08G05130 OMERI08G05240 OMERI08G05760 OMERI08G05910 OMERI08G05920 OMERI08G05940 OMERI08G06020 OMERI08G06200 OMERI08G06280 OMERI08G06380 OMERI08G06470 OMERI08G06890 OMERI08G07040 OMERI08G07230 OMERI08G07390 OMERI08G07400 OMERI08G07440
OMERI08G07520 OMERI08G07580 OMERI08G07820 OMERI08G08670 OMERI08G08890 OMERI08G09200 OMERI08G09350 OMERI08G09400 OMERI08G10240 OMERI08G10400 OMERI08G10540 OMERI08G10570 OMERI08G10820 OMERI08G10910 OMERI08G10990 OMERI08G11590 OMERI08G11710 OMERI08G11780 OMERI08G12340 OMERI08G12870 OMERI08G13060 OMERI08G13270 OMERI08G13310 OMERI08G13570 OMERI08G13660
OMERI08G13910 OMERI08G14090 OMERI08G14250 OMERI08G14310 OMERI08G14350 OMERI08G14380 OMERI08G14400 OMERI08G14550 OMERI08G14730 OMERI08G15040 OMERI08G15690 OMERI08G15750 OMERI08G15780 OMERI08G16040 OMERI08G16230 OMERI08G16310 OMERI08G16430 OMERI08G16580 OMERI08G16610 OMERI08G16850 OMERI08G17350 OMERI08G17430 OMERI08G18210 OMERI08G18340 OMERI08G18460
OMERI08G18610 OMERI08G18710 OMERI08G18810 OMERI09G00150 OMERI09G00540 OMERI09G00610 OMERI09G00840 OMERI09G00940 OMERI09G01630 OMERI09G01840 OMERI09G02080 OMERI09G02190 OMERI09G02370 OMERI09G02450 OMERI09G02470 OMERI09G02530 OMERI09G02560 OMERI09G02620 OMERI09G02630 OMERI09G02680 OMERI09G02840 OMERI09G02950 OMERI09G03200 OMERI09G03460 OMERI09G03680
OMERI09G03740 OMERI09G04230 OMERI09G04540 OMERI09G04670 OMERI09G04970 OMERI09G05540 OMERI09G05830 OMERI09G05840 OMERI09G05910 OMERI09G06010 OMERI09G06230 OMERI09G06330 OMERI09G06440 OMERI09G06490 OMERI09G06650 OMERI09G07680 OMERI09G07720 OMERI09G08070 OMERI09G08280 OMERI09G08390 OMERI09G08410 OMERI09G08650 OMERI09G08720 OMERI09G08790 OMERI09G09140
OMERI09G10140 OMERI09G10370 OMERI09G10460 OMERI09G10610 OMERI09G10660 OMERI09G10670 OMERI09G10690 OMERI09G10950 OMERI09G11000 OMERI09G11010 OMERI09G11230 OMERI09G11410 OMERI09G11480 OMERI09G11550 OMERI09G11820 OMERI09G11860 OMERI09G11990 OMERI09G12010 OMERI09G12110 OMERI09G12260 OMERI09G12310 OMERI09G12390 OMERI09G12470 OMERI09G12620 OMERI09G12650
OMERI09G12690 OMERI09G12980 OMERI09G13210 OMERI09G13250 OMERI09G13310 OMERI09G13500 OMERI09G13540 OMERI09G13560 OMERI09G13610 OMERI09G13630 OMERI09G13690 OMERI09G13710 OMERI09G13800 OMERI09G13830 OMERI09G13920 OMERI09G13960 OMERI09G14270 OMERI09G14310 OMERI09G14370 OMERI09G14530 OMERI09G14540 OMERI09G14800 OMERI09G14940 OMERI09G14990 OMERI09G15130
OMERI10G00170 OMERI10G00460 OMERI10G00590 OMERI10G01120 OMERI10G01510 OMERI10G01720 OMERI10G01800 OMERI10G01980 OMERI10G02100 OMERI10G02140 OMERI10G02160 OMERI10G02230 OMERI10G02240 OMERI10G02440 OMERI10G02630 OMERI10G02770 OMERI10G02790 OMERI10G02810 OMERI10G02940 OMERI10G03020 OMERI10G03270 OMERI10G03380 OMERI10G03470 OMERI10G03490 OMERI10G03640
OMERI10G03710 OMERI10G03790 OMERI10G04410 OMERI10G04520 OMERI10G04560 OMERI10G04610 OMERI10G04630 OMERI10G05460 OMERI10G05970 OMERI10G06080 OMERI10G06210 OMERI10G06670 OMERI10G07410 OMERI10G07490 OMERI10G07590 OMERI10G07610 OMERI10G07660 OMERI10G07730 OMERI10G07740 OMERI10G07760 OMERI10G07850 OMERI10G07960 OMERI10G08120 OMERI10G08280 OMERI10G08650
OMERI10G08740 OMERI10G08830 OMERI10G09310 OMERI10G09570 OMERI10G09630 OMERI10G09640 OMERI10G09760 OMERI10G09940 OMERI10G10160 OMERI10G10210 OMERI10G10250 OMERI10G10350 OMERI10G10380 OMERI10G10410 OMERI10G10630 OMERI10G10700 OMERI10G10730 OMERI10G10950 OMERI10G11050 OMERI10G11310 OMERI10G11380 OMERI10G11530 OMERI10G11580 OMERI10G12300 OMERI10G12650
OMERI10G12870 OMERI10G13420 OMERI10G13450 OMERI10G13520 OMERI10G13710 OMERI10G13720 OMERI10G14050 OMERI10G14170 OMERI10G14410 OMERI10G14520 OMERI10G14660 OMERI10G14670 OMERI10G14680 OMERI10G14690 OMERI10G14830 OMERI10G14890 OMERI10G15190 OMERI11G00170 OMERI11G00230 OMERI11G00310 OMERI11G00700 OMERI11G01040 OMERI11G01150 OMERI11G01380 OMERI11G01390
OMERI11G01450 OMERI11G01470 OMERI11G01620 OMERI11G01790 OMERI11G01800 OMERI11G01920 OMERI11G02090 OMERI11G02150 OMERI11G02160 OMERI11G02660 OMERI11G02830 OMERI11G02850 OMERI11G02860 OMERI11G03250 OMERI11G03780 OMERI11G04880 OMERI11G05510 OMERI11G05780 OMERI11G05820 OMERI11G06010 OMERI11G06290 OMERI11G06590 OMERI11G06620 OMERI11G06800 OMERI11G06920
OMERI11G07040 OMERI11G07070 OMERI11G07080 OMERI11G07090 OMERI11G07210 OMERI11G07250 OMERI11G07640 OMERI11G07750 OMERI11G07770 OMERI11G07860 OMERI11G08000 OMERI11G08010 OMERI11G08020 OMERI11G08040 OMERI11G08090 OMERI11G08300 OMERI11G08330 OMERI11G08730 OMERI11G08790 OMERI11G09150 OMERI11G09210 OMERI11G09770 OMERI11G10070 OMERI11G10180 OMERI11G10290
OMERI11G10390 OMERI11G11600 OMERI11G11780 OMERI11G12380 OMERI11G12570 OMERI11G12580 OMERI11G12690 OMERI11G12700 OMERI11G12890 OMERI11G13010 OMERI11G13050 OMERI11G13080 OMERI11G13200 OMERI11G13250 OMERI11G13360 OMERI11G13370 OMERI11G13410 OMERI11G13460 OMERI11G13470 OMERI11G13750 OMERI11G13780 OMERI11G13910 OMERI11G14000 OMERI11G14300 OMERI11G14310
OMERI11G14370 OMERI11G14500 OMERI11G14670 OMERI11G14710 OMERI11G15050 OMERI11G15140 OMERI11G15180 OMERI11G15210 OMERI11G15300 OMERI11G15360 OMERI11G15500 OMERI11G15730 OMERI11G15930 OMERI11G16030 OMERI11G16460 OMERI11G16640 OMERI11G16940 OMERI11G17170 OMERI11G17260 OMERI11G17290 OMERI11G17350 OMERI11G17650 OMERI11G17680 OMERI11G17710 OMERI11G17940
OMERI11G18010 OMERI11G18030 OMERI11G18080 OMERI11G18110 OMERI11G18220 OMERI11G18370 OMERI11G18590 OMERI11G18670 OMERI11G19180 OMERI11G19300 OMERI11G19420 OMERI12G00050 OMERI12G00230 OMERI12G00370 OMERI12G00380 OMERI12G00440 OMERI12G00460 OMERI12G00560 OMERI12G00690 OMERI12G00720 OMERI12G00740 OMERI12G00850 OMERI12G01060 OMERI12G01290 OMERI12G01320
OMERI12G01330 OMERI12G01450 OMERI12G01530 OMERI12G01590 OMERI12G01820 OMERI12G01840 OMERI12G01860 OMERI12G01880 OMERI12G02000 OMERI12G02080 OMERI12G02160 OMERI12G02200 OMERI12G02260 OMERI12G02390 OMERI12G02410 OMERI12G02450 OMERI12G02480 OMERI12G02500 OMERI12G02520 OMERI12G02670 OMERI12G02740 OMERI12G02810 OMERI12G02850 OMERI12G02870 OMERI12G03010
OMERI12G03020 OMERI12G03270 OMERI12G03360 OMERI12G03370 OMERI12G03520 OMERI12G03590 OMERI12G03730 OMERI12G03740 OMERI12G03850 OMERI12G03890 OMERI12G04150 OMERI12G04340 OMERI12G04770 OMERI12G04810 OMERI12G05340 OMERI12G06250 OMERI12G06320 OMERI12G06330 OMERI12G06360 OMERI12G06550 OMERI12G07560 OMERI12G07570 OMERI12G07600 OMERI12G07640 OMERI12G07680
OMERI12G07830 OMERI12G07880 OMERI12G08040 OMERI12G08210 OMERI12G08260 OMERI12G08300 OMERI12G08500 OMERI12G08550 OMERI12G08820 OMERI12G08960 OMERI12G09020 OMERI12G09080 OMERI12G09170 OMERI12G09370 OMERI12G09380 OMERI12G09510 OMERI12G09600 OMERI12G09820 OMERI12G09920 OMERI12G10070 OMERI12G10210 OMERI12G10270 OMERI12G10460 OMERI12G10570 OMERI12G10780
OMERI12G10860 OMERI12G11080 OMERI12G11140 OMERI12G11710 OMERI12G12000 OMERI12G12100 OMERI12G12110 OMERI12G12740 OMERI12G12750 OMERI12G12800 OMERI12G12950 OMERI12G13240 OMERI12G13440 OMERI12G13480 OMERI12G13510 OMERI12G13550 OMERI12G13570 OMERI12G13580 OMERI12G13630 OMERI12G13820 OMERI12G14090 OMERI12G14110 OMERI12G14130 OMERI12G14160 OMERI12G14170
OMERI12G14230 OMERI12G14460 OMERI12G14830 OMERI12G14980 OMERI12G15030 OMERI12G15160 RBCS TRNA_10 TRNA_127 TRNA_132 TRNA_135 TRNA_14 TRNA_161 TRNA_181 TRNA_20 TRNA_21 TRNA_229 TRNA_234 TRNA_24 TRNA_250 TRNA_252 TRNA_264 TRNA_289 TRNA_29 TRNA_294
TRNA_33 TRNA_344 TRNA_345 TRNA_357 TRNA_363 TRNA_364 TRNA_366 TRNA_373 TRNA_375 TRNA_377 TRNA_378 TRNA_385 TRNA_387 TRNA_390 TRNA_403 TRNA_406 TRNA_407 TRNA_423 TRNA_430 TRNA_439 TRNA_444 TRNA_453 TRNA_454 TRNA_455 TRNA_462
TRNA_468 TRNA_474 TRNA_479 TRNA_50 TRNA_529 TRNA_532 TRNA_541 TRNA_544 TRNA_548 TRNA_73 TRNA_79 TRNA_83 TRNA_88 TRNA_90

Regulon: OMERI02G29800 targets
